Fluorobenzoate degradation - Paraburkholderia bryophila
KEGG pathway pbry00364
Organism: Paraburkholderia bryophila (Prokaryotes > Bacteria > Betaproteobacteria > Paraburkholderia)
Projected from a reference pathway through KEGG orthologs, so not all of it need apply to this organism.
Class: Metabolism > Xenobiotics biodegradation and metabolism

[Reactions]
  2-Bromomaleylacetate => 2-Maleylacetate. 2-Bromomaleylacetate + NADH + H+ <=> 2-Maleylacetate + NAD+ + Bromide (R07781, EC 1.3.1.32). Catalysed by maleylacetate reductase: NDK50_34250.
  3-Fluorocatechol => 2-Fluoro-cis,cis-muconate. 3-Fluorocatechol + Oxygen <=> 2-Fluoro-cis,cis-muconate (R08114, EC 1.13.11.1). Catalysed by catechol 1,2-dioxygenase: catA (NDK50_10865).
  5-Fluoromuconolactone => 2-Maleylacetate. 5-Fluoromuconolactone + H2O <=> 2-Maleylacetate + Hydrofluoric acid (R08120, EC 3.1.1.45). Catalysed by carboxymethylenebutenolidase: NDK50_35165.
  4-Fluorocatechol => 3-Fluoro-cis,cis-muconate. 4-Fluorocatechol + Oxygen <=> 3-Fluoro-cis,cis-muconate (R08115, EC 1.13.11.1). Catalysed by catechol 1,2-dioxygenase: catA.
  3-Fluoro-cis,cis-muconate <=> 4-Fluoromuconolactone (R08116, EC 5.5.1.1). Catalysed by muconate cycloisomerase: NDK50_10870.
  4-Fluoromuconolactone => 2-Maleylacetate. 4-Fluoromuconolactone + H2O <=> 2-Maleylacetate + Hydrofluoric acid (R08121, EC 3.1.1.45). Catalysed by carboxymethylenebutenolidase: NDK50_35165.
